L-arginine biosynthesis in Cladophialophora psammophila CBS 110553

Class: Amino-acid biosynthesis. Proteins placed by automatic annotation (unreviewed entries).

Sub-pathway: L-arginine from L-ornithine and carbamoyl phosphate
Step 3 of 3: argininosuccinate lyase (EC 4.3.2.1). Genes: A1O5_12811 (W9VHE7)
  2-(N(omega)-L-arginino)succinate = fumarate + L-arginine [RHEA:24020]

Sub-pathway: N(2)-acetyl-L-ornithine from L-glutamate
Step 1 of 4: amino-acid N-acetyltransferase (EC 2.3.1.1). Genes: A1O5_09963 (W9WFN9)
  L-glutamate + acetyl-CoA = N-acetyl-L-glutamate + CoA + H(+) [RHEA:24292]
Step 1 of 4: amino-acid N-acetyltransferase (EC 2.3.1.1); glutamate N-acetyltransferase (EC 2.3.1.35). Genes: A1O5_10827 (W9WNH0)
  L-glutamate + acetyl-CoA = N-acetyl-L-glutamate + CoA + H(+) [RHEA:24292]
  N(2)-acetyl-L-ornithine + L-glutamate = N-acetyl-L-glutamate + L-ornithine [RHEA:15349]

Not placed at a step:
Other members. Genes: A1O5_11359 (W9W6K9), A1O5_09488 (W9WR63), A1O5_06352 (W9XIU0)
